One subsystem of 1206720.4 (emmamglass/ProbioticsAndWomensHealth), a genome-scale metabolic model of Nocardia aobensis NBRC 100429: 34 reactions and 69 genes.
The model file names no subsystems; reactions are grouped by the subsystem or pathway that their identifiers have in BiGG, VMH, KEGG or MetaCyc, so a group may be only a fragment of its pathway.
Identifiers like actn:L083_2737 are KEGG genes, often of other species, which seem to stand in for this genome's matching genes.

1. D-Glycerate Dehydrogenase, EC 1.1.1.79, 1.1.1.81
   Glycerate + NADP <-> Hydroxypyruvate + NADPH + H+  (cytosol)
   Genes: actn:L083_2737 or plap:EAO79_03370

2. D-Glycerate Dehydrogenase, EC 1.1.1.26, 1.1.1.29, 1.1.1.81
   NAD + Glycerate <-> NADH + H+ + Hydroxypyruvate  (cytosol)
   Genes: actn:L083_2737 or plap:EAO79_03370

3. Aspartate Kinase, EC 2.7.2.4
   ATP + L-Aspartate <-> 4-Phospho-L-aspartate + ADP  (cytosol)
   Genes: nno:NONO_c03120

4. Aspartate-Semialdehyde Dehydrogenase, EC 1.2.1.11
   NADPH + H+ + 4-Phospho-L-aspartate <-> L-Aspartate4-semialdehyde + NADP + Phosphate  (cytosol)
   Genes: ncy:NOCYR_0297 or kci:CKCE_0405

5. Homoserine Dehydrogenase, EC 1.1.1.3
   NAD + L-Homoserine <-> NADH + H+ + L-Aspartate4-semialdehyde  (cytosol)
   Genes: nno:NONO_c12420

6. Homoserine Dehydrogenase, EC 1.1.1.3
   NADP + L-Homoserine <-> NADPH + H+ + L-Aspartate4-semialdehyde  (cytosol)
   Genes: nno:NONO_c12420

7. L-2,4-diaminobutyrate:2-oxoglutarate 4-aminotransferase, EC 2.6.1.-, 2.6.1.76
   L-Glutamate + L-Aspartate4-semialdehyde <-> L-2,4-Diaminobutyrate + 2-Oxoglutarate  (cytosol)
   Genes: nno:NONO_c56260 or ntp:CRH09_28090

8. rxn07840, EC 1.14.11.-, 1.14.11.55
   O2 + 2-Oxoglutarate + Ectoine -> 5-Hydroxyectoine + CO2 + Succinate  (cytosol)
   Genes: nno:NONO_c56240

9. 3Php Transaminase, EC 2.6.1.52
   2-Oxoglutarate + phosphoserine <-> 3-Phosphonooxypyruvate + L-Glutamate  (cytosol)
   Genes: nno:NONO_c07190

10. Phosphoglycerate Dehydrogenase, EC 1.1.1.95
   NAD + 3-Phosphoglycerate <-> NADH + H+ + 3-Phosphonooxypyruvate  (cytosol)
   Genes: tth:TT_C1209 or nno:NONO_c56850 or sgd:ELQ87_36100

11. L-2,4-diaminobutyrate acetyltransferase, EC 2.3.1.178
   Acetyl-CoA + L-2,4-Diaminobutyrate -> N-gamma-Acetyldiaminobutyrate + CoA + H+  (cytosol)
   Genes: nno:NONO_c56270

12. Ectoine hydro-lyase, EC 4.2.1.108
   N-gamma-Acetyldiaminobutyrate <-> Ectoine + H2O  (cytosol)
   Genes: nno:NONO_c56250

13. R09800, EC 3.5.4.44
   Ectoine + H2O <-> (2S)-2-acetamido-4-aminobutanoate  (cytosol)
   Genes: hel:HELO_3665 or msm:MSMEG_2494 or htq:FRZ44_08400

14. L-O-Phosphoserine phosphohydrolase, EC 3.1.3.3
   phosphoserine + H2O -> Phosphate + L-Serine  (cytosol)
   Genes: nno:NONO_c19700 or aja:AJAP_06425

15. Cdp-Diacylglycerol:L-Serine 3-Phosphatidyltransferase, EC 2.7.8.8
   L-Serine + CDP-diacylglycerol <-> CMP + ps_BS + H+  (cytosol)
   Genes: nno:NONO_c71540

16. Tryptophan Synthase, EC 4.2.1.20
   L-Serine + Indoleglycerol phosphate <-> H2O + L-Tryptophan + Glyceraldehyde3-phosphate  (cytosol)
   Genes: nno:NONO_c20770 or nno:NONO_c24510 or nno:NONO_c24500

17. L-Serine Hydro-Lyase (Adding Hydrogen Sulfide, L-Cysteine-Forming), EC 4.2.1.22
   L-Serine + H+ + H2S <-> H2O + L-Cysteine  (cytosol)
   Genes: rha:RHA1_ro00594 or nno:NONO_c66200 or nno:NONO_c65690

18. CYSTATHIONINE-BETA-SYNTHASE-RXN, EC 4.2.1.22
   Homocysteine + L-Serine <-> (2R)-2-azaniumyl-4-{[(2R)-2-azaniumyl-2-carboxylatoethyl]sulfanyl}butanoate + H2O  (cytosol)
   Genes: rha:RHA1_ro00594 or nno:NONO_c66200 or nno:NONO_c65690

19. CYSTAGLY-RXN
   H2O + (2R)-2-azaniumyl-4-{[(2R)-2-azaniumyl-2-carboxylatoethyl]sulfanyl}butanoate -> NH3 + L-Cysteine + 2-Oxobutyrate  (cytosol)

20. L-Serine Ammonia-Lyase, EC 4.2.1.13, 4.3.1.17, 4.3.1.19
   L-Serine -> NH3 + Pyruvate  (cytosol)
   Genes: nno:NONO_c25560 or nno:NONO_c23960 or nno:NONO_c61320

21. 5,10-Methylenetetrahydrofolate:glycine hydroxymethyltransferase, EC 2.1.2.1
   L-Serine + Tetrahydrofolate <-> H2O + Glycine + 5-10-Methylenetetrahydrofolate  (cytosol)
   Genes: aji:C0Z10_10315 or nno:NONO_c65460

22. Glycine-Cleavage Complex (Lipoylprotein), Mitochondrial, EC 1.4.4.2
   Lipoylprotein + Glycine + H+ <-> S-Aminomethyldihydrolipoylprotein + CO2  (cytosol)
   Genes: nno:NONO_c31900

23. S-Aminomethyldihydrolipoylprotein:(6S)-Tetrahydrofolate Aminomethyltransferase (Ammonia-Forming), EC 2.1.2.10
   Tetrahydrofolate + S-Aminomethyldihydrolipoylprotein <-> NH3 + 5-10-Methylenetetrahydrofolate + Dihydrolipolprotein  (cytosol)
   Genes: age:AA314_08926 or nno:NONO_c22820

24. dihydrolipoylprotein:NAD+ oxidoreductase, EC 1.8.1.4
   Dihydrolipolprotein + NAD <-> NADH + H+ + Lipoylprotein  (cytosol)
   Genes: cace:CACET_c10270 or nno:NONO_c51110 or gtn:GTNG_0925 or neo:CYG48_08060 or nno:NONO_c71260 or dru:Desru_3401

25. Arginine-Glycine Transamidinase, EC 2.1.4.1
   L-Arginine + Glycine <-> Ornithine + Glycocyamine  (cytosol)
   Genes: ncy:NOCYR_2815 or nsl:BOX37_26485

26. Aminoacetone:Oxygen Oxidoreductase(Deaminating), EC 1.4.3.21, 1.4.3.4
   Aminoacetone + H2O + O2 -> NH3 + H2O2 + 2-Oxopropanal  (cytosol)
   Genes: msa:Mycsm_06308 or gta:BCM27_12910

27. choline,reduced-ferredoxin:oxygen oxidoreductase, EC 1.14.15.7
   Choline + O2 + 2 H+ + 2 Reducedferredoxin <-> 2 H2O + Betaine aldehyde + 2 Oxidizedferredoxin  (cytosol)
   Genes: nno:NONO_c61410 or mvq:MYVA_5444 or euz:DVS28_a0500 or pset:THL1_4594 or mauu:NCTC10437_05288

28. Betaine-Aldehyde Dehydrogenase, EC 1.2.1.8
   Betaine aldehyde + H2O + NAD <-> BET + NADH + 2 H+  (cytosol)
   Genes: azc:AZC_1184 or star:G3545_24405 or aace:A0U92_04600 or aua:M673_09335 or tpr:Tpau_2882 or ncy:NOCYR_3014 or hdi:HDIA_4710 or anc:GBB76_09075 or mno:Mnod_8404 or ksc:CD178_03073 or tsm:ASU32_16260 or nsl:BOX37_20010

29. P-Cumic Alcohol:Nadp+ Oxidoreductase, EC 1.2.1.8
   H2O + NADP + Betaine aldehyde <-> NADPH + 2 H+ + BET  (cytosol)
   Genes: azc:AZC_1184 or star:G3545_24405 or aace:A0U92_04600 or aua:M673_09335 or tpr:Tpau_2882 or ncy:NOCYR_3014 or hdi:HDIA_4710 or anc:GBB76_09075 or mno:Mnod_8404 or ksc:CD178_03073 or tsm:ASU32_16260 or nsl:BOX37_20010

30. Creatine amidinohydrolase, EC 3.5.3.3
   Creatine + H2O -> Sarcosine + Urea  (cytosol)
   Genes: mamo:A6B35_32655 or cfn:CFAL_02435

31. SARCOX-RXN, EC 1.5.3.1
   H2O + O2 + Sarcosine -> H2O2 + Glycine + Formaldehyde  (cytosol)
   Genes: muz:H4N58_09940

32. ATP:L-homoserine O-phosphotransferase, EC 2.7.1.39
   L-Homoserine + ATP -> ADP + H+ + O-Phospho-L-homoserine  (cytosol)
   Genes: nar:Saro_1086 or bsca:BBSC_0607 or nno:NONO_c12440

33. O-Phospho-L-homoserine phospho-lyase (adding water), EC 4.2.3.1, 4.2.99.2
   O-Phospho-L-homoserine + H2O -> Phosphate + L-Threonine  (cytosol)
   Genes: nno:NONO_c12430

34. L-serine dehydratase, EC 4.3.1.19
   L-Threonine -> 2-Oxobutyrate + NH3  (cytosol)
   Genes: nno:NONO_c25560 or nno:NONO_c23960 or nno:NONO_c61320

Genes: actn:L083_2737, plap:EAO79_03370, nno:NONO_c31900, ncy:NOCYR_2815, nsl:BOX37_26485, nno:NONO_c03120, nno:NONO_c71540, azc:AZC_1184, star:G3545_24405, aace:A0U92_04600, aua:M673_09335, tpr:Tpau_2882, ncy:NOCYR_3014, hdi:HDIA_4710, anc:GBB76_09075, mno:Mnod_8404, ksc:CD178_03073, tsm:ASU32_16260, nsl:BOX37_20010, nno:NONO_c19700, aja:AJAP_06425, nno:NONO_c20770, nno:NONO_c24510, nno:NONO_c24500, msa:Mycsm_06308, gta:BCM27_12910, cace:CACET_c10270, nno:NONO_c51110, gtn:GTNG_0925, neo:CYG48_08060, nno:NONO_c71260, dru:Desru_3401, rha:RHA1_ro00594, nno:NONO_c66200, nno:NONO_c65690, hel:HELO_3665, msm:MSMEG_2494, htq:FRZ44_08400, nno:NONO_c61410, mvq:MYVA_5444, euz:DVS28_a0500, pset:THL1_4594, mauu:NCTC10437_05288, nno:NONO_c25560, nno:NONO_c23960, nno:NONO_c61320, nno:NONO_c56240, nno:NONO_c12430, mamo:A6B35_32655, cfn:CFAL_02435, nno:NONO_c07190, nar:Saro_1086, bsca:BBSC_0607, nno:NONO_c12440, aji:C0Z10_10315, nno:NONO_c65460, ncy:NOCYR_0297, kci:CKCE_0405, nno:NONO_c12420, nno:NONO_c56260, ntp:CRH09_28090, age:AA314_08926, nno:NONO_c22820, tth:TT_C1209, nno:NONO_c56850, sgd:ELQ87_36100, nno:NONO_c56270, nno:NONO_c56250, muz:H4N58_09940

Subsystem: Glycine, serine and threonine metabolism